# Slc46a1
Organism: Mus musculus (translated from human by orthology)
Modification: phosphorylation
Evidence: text mining, prediction, high-throughput screens or automatic expansion of pathway diagrams; not curated as such by hand; the effect may be indirect
Protein name: Proton-coupled folate transporter

Proteins and sites reported downstream:
Sgk1: Ser422 [REACH; PMID 28374905]